Pathway: Selenocompound metabolism - Citrifermentans bemidjiense
KEGG pathway gbm00450
Organism: Citrifermentans bemidjiense (Prokaryotes > Bacteria > Thermodesulfobacteriota > Citrifermentans)
Genes are placed on KEGG's reference pathway by orthology. The organism may not use every step.
Class: Metabolism > Metabolism of other amino acids

Reactions
L-Selenocysteine => L-Alanine + Hydrogen selenide. L-Selenocysteine + Reduced acceptor <=> Hydrogen selenide + L-Alanine + Acceptor (R03599, EC 4.4.1.16). Catalysed by cysteine desulfurase / selenocysteine lyase: Gbem_2291.
Hydrogen selenide => Selenophosphoric acid. ATP + Hydrogen selenide + H2O <=> AMP + Selenophosphoric acid + Orthophosphate (R03595, EC 2.7.9.3). Catalysed by selenide, water dikinase: selD (Gbem_3460).
L-Seryl-tRNA(Sec) + Selenophosphoric acid => L-Selenocysteinyl-tRNA(Sec). L-Seryl-tRNA(Sec) + Selenophosphoric acid <=> L-Selenocysteinyl-tRNA(Sec) + Orthophosphate (R08219, EC 2.9.1.1). Catalysed by L-seryl-tRNA(Ser) seleniumtransferase: selA (Gbem_3796).
Selenate => Adenylyl selenate. ATP + Selenate <=> Diphosphate + Adenylyl selenate (R04929, EC 2.7.7.4). Catalysed by sulfate adenylyltransferase subunit 1: cysN-2 (Gbem_1629), cysN-1 (Gbem_2352); sulfate adenylyltransferase subunit 2: cysD-2 (Gbem_1630), cysD-1 (Gbem_2353).
L-Selenocysteine => L-Selenocystathionine. O-Phosphorylhomoserine + L-Selenocysteine <=> L-Selenocystathionine + Orthophosphate (R04944, EC 2.5.1.48). Catalysed by cystathionine gamma-synthase: metC-1 (Gbem_2218).
L-Selenocystathionine => Selenohomocysteine. L-Selenocystathionine + H2O <=> Selenohomocysteine + Ammonia + Pyruvate (R04941, EC 4.4.1.13). Catalysed by cysteine-S-conjugate beta-lyase: metC-2 (Gbem_2219); cysteine-S-conjugate beta-lyase: Gbem_0056.
Selenohomocysteine => L-Selenomethionine. Selenohomocysteine + 5-Methyltetrahydropteroyltri-L-glutamate <=> L-Selenomethionine + Tetrahydropteroyltri-L-glutamate (R09365, EC 2.1.1.13). Catalysed by 5-methyltetrahydrofolate--homocysteine methyltransferase: metH (Gbem_0277); methionine synthase / methylenetetrahydrofolate reductase (NADH): metF-2 (Gbem_0613).
L-Selenomethionine => Selenomethionyl-tRNA(Met). ATP + L-Selenomethionine + tRNA(Met) <=> AMP + Diphosphate + Selenomethionyl-tRNA(Met) (R04773, EC 6.1.1.10). Catalysed by methionyl-tRNA synthetase: metG (Gbem_3207).
L-Selenocysteine => L-Selenocystathionine. O-Succinyl-L-homoserine + L-Selenocysteine <=> L-Selenocystathionine + Succinate (R04946, EC 2.5.1.48). Catalysed by cystathionine gamma-synthase: metC-1.
Selenite => Hydrogen selenide. Hydrogen selenide + 3 NADP+ + 3 H2O <=> Selenite + 3 NADPH + 5 H+ (R03596, EC 1.8.1.9). Catalysed by thioredoxin reductase (NADPH): trxB (Gbem_3686).
Methylselenic acid => Methaneselenol. 2 NADPH + 2 H+ + Methylselenic acid <=> 2 NADP+ + 2 H2O + Methaneselenol (R09372, EC 1.8.1.9). Catalysed by thioredoxin reductase (NADPH): trxB.
